# Protein translocation > mitochondrion > outer mitochondrion membrane TOM translocation system

Organism: Micromonas commoda
Source: MapMan bin assignment (PLAZA 5.0)

Protein translocation > mitochondrion > outer mitochondrion membrane TOM translocation system > component Tom5 (1):
MCO07G618

Protein translocation > mitochondrion > outer mitochondrion membrane TOM translocation system > component Tom22 (1):
- MCO09G328

Protein translocation > mitochondrion > outer mitochondrion membrane TOM translocation system > component Tom20 (1):
- MCO01G780

Protein translocation > mitochondrion > outer mitochondrion membrane TOM translocation system > component Tom40 (2):
MCO01G796, MCO15G133

Identifier: 23.2.1
Parent bin: Protein translocation > mitochondrion
Child terms with annotated genes: Protein translocation > mitochondrion > outer mitochondrion membrane TOM translocation system > component Tom5 (1); Protein translocation > mitochondrion > outer mitochondrion membrane TOM translocation system > component Tom22 (1); Protein translocation > mitochondrion > outer mitochondrion membrane TOM translocation system > component Tom20 (1); Protein translocation > mitochondrion > outer mitochondrion membrane TOM translocation system > component Tom40 (2)
